Pathway: Selenocompound metabolism - Metapseudomonas furukawaii
KEGG pathway pfuw00450
Organism: Metapseudomonas furukawaii (Prokaryotes > Bacteria > other Gammaproteobacteria > Metapseudomonas)
The steps and any description are KEGG's general ones. This genome's genes are matched to them by orthology.
Class: Metabolism > Metabolism of other amino acids

## Reactions
- Hydrogen selenide => Selenophosphoric acid. ATP + Hydrogen selenide + H2O <=> AMP + Selenophosphoric acid + Orthophosphate (R03595, EC 2.7.9.3). Catalysed by selenide, water dikinase: KF707C_17840.
- L-Seryl-tRNA(Sec) + Selenophosphoric acid => L-Selenocysteinyl-tRNA(Sec). L-Seryl-tRNA(Sec) + Selenophosphoric acid <=> L-Selenocysteinyl-tRNA(Sec) + Orthophosphate (R08219, EC 2.9.1.1). Catalysed by L-seryl-tRNA(Ser) seleniumtransferase: KF707C_50890.
- Selenate => Adenylyl selenate. ATP + Selenate <=> Diphosphate + Adenylyl selenate (R04929, EC 2.7.7.4). Catalysed by bifunctional enzyme CysN/CysC: KF707C_9750; sulfate adenylyltransferase subunit 2: KF707C_9740; sulfate adenylyltransferase: KF707C_38470.
- Se-Methyl-L-selenocysteine => Methaneselenol. Se-Methyl-L-selenocysteine + H2O <=> Pyruvate + Ammonia + Methaneselenol (R09366, EC 4.4.1.1). Catalysed by cystathionine gamma-lyase: KF707C_2730.
- L-Selenocysteine => L-Selenocystathionine. O-Phosphorylhomoserine + L-Selenocysteine <=> L-Selenocystathionine + Orthophosphate (R04944, EC 2.5.1.48). Catalysed by cystathionine gamma-synthase: KF707C_40740.
- L-Selenocystathionine => Selenohomocysteine. L-Selenocystathionine + H2O <=> Selenohomocysteine + Ammonia + Pyruvate (R04941, EC 4.4.1.13). Catalysed by cysteine-S-conjugate beta-lyase: KF707C_38670.
- Selenohomocysteine => L-Selenomethionine. Selenohomocysteine + 5-Methyltetrahydropteroyltri-L-glutamate <=> L-Selenomethionine + Tetrahydropteroyltri-L-glutamate (R09365, EC 2.1.1.13, 2.1.1.14). Catalysed by 5-methyltetrahydrofolate--homocysteine methyltransferase: KF707C_20510; 5-methyltetrahydropteroyltriglutamate--homocysteine methyltransferase: KF707C_32330.
- L-Selenomethionine => Methaneselenol. L-Selenomethionine + H2O <=> Methaneselenol + Ammonia + 2-Oxobutanoate (R04770, EC 4.4.1.1). Catalysed by cystathionine gamma-lyase: KF707C_2730.
- L-Selenomethionine => Selenomethionyl-tRNA(Met). ATP + L-Selenomethionine + tRNA(Met) <=> AMP + Diphosphate + Selenomethionyl-tRNA(Met) (R04773, EC 6.1.1.10). Catalysed by methionyl-tRNA synthetase: KF707C_16780.
- L-Selenocysteine => L-Selenocystathionine. O-Succinyl-L-homoserine + L-Selenocysteine <=> L-Selenocystathionine + Succinate (R04946, EC 2.5.1.48). Catalysed by cystathionine gamma-synthase: KF707C_40740.
- Selenite => Hydrogen selenide. Hydrogen selenide + 3 NADP+ + 3 H2O <=> Selenite + 3 NADPH + 5 H+ (R03596, EC 1.8.1.9). Catalysed by thioredoxin reductase (NADPH): KF707C_26590.
- Methylselenic acid => Methaneselenol. 2 NADPH + 2 H+ + Methylselenic acid <=> 2 NADP+ + 2 H2O + Methaneselenol (R09372, EC 1.8.1.9). Catalysed by thioredoxin reductase (NADPH): KF707C_26590.
